AGORA2 Streptococcus constellatus subsp pharyngis SK1060: Methionine and cysteine metabolism
Organism: Streptococcus constellatus subsp pharyngis SK1060
11 reactions and 14 genes.

1. Methyltransferase (5MTHCYST), EC 2.1.1.-
   5 Methyltetrahydropteroyltri L glutamate + S-Adenosyl-L-homocysteine + proton ⇌ S-Adenosyl-L-methionine + Tetrahydropteroyltri L glutamate  (cytosol)
   Genes: g.23362.CDS.1974
   MetaNetX MNXR29256

2. S-adenosylhomocysteine nucleosidase reversible (AHCYSNS_r), EC 3.2.2.9
   S-Adenosyl-L-homocysteine + Water ⇌ Adenine + S-Ribosyl-L-homocysteine  (cytosol)
   Genes: (g.23362.CDS.313) and (g.23362.CDS.313)
   MetaNetX MNXR579

3. S-ribosylhomocysteine cleavage enzyme (RHCCE), EC 4.4.1.21
   S-Ribosyl-L-homocysteine → 4,5-dihydroxy-2,3-pentanedione + L-homocysteine  (cytosol)
   Genes: g.23362.CDS.293
   MetaNetX MNXR4623

4. 5 methyltetrahydropteroyltriglutamate homocysteine S methyltransferase (MTHPTGHM), EC 2.1.1.14
   5 Methyltetrahydropteroyltri L glutamate + L-homocysteine → L-methionine + Tetrahydropteroyltri L glutamate  (cytosol)
   Genes: 1035184.3.peg.2406
   MetaNetX MNXR7613

5. Methionine Adenosyltransferase (METAT), EC 2.5.1.6
   ATP + Water + L-methionine → S-Adenosyl-L-methionine + hydrogenphosphate + Diphosphate  (cytosol)
   Genes: g.23362.CDS.1512 or g.23362.CDS.363 or g.23362.CDS.1616
   Rhea 21083; KEGG R00177; MetaNetX MNXR101407

6. L-methionine-S-oxide reductase, reversible (METSOXR1r), EC 1.8.4.13, 1.8.4.14
   L-Methionine Sulfoxide + Reduced thioredoxin ⇌ Water + L-methionine + Oxidized thioredoxin  (cytosol)
   Genes: g.23362.CDS.2079 or g.23362.CDS.371
   MetaNetX MNXR83306

7. cysteine synthase (Thiosulfate) (CYSS3r), EC 2.5.1.47
   O-Acetyl-L-serine + Reduced thioredoxin + thiosulfate(2-) ⇌ Acetate + L-cysteine + proton + Sulfite + Oxidized thioredoxin  (cytosol)
   Genes: 1035184.3.peg.202
   MetaNetX MNXR82091

8. 3-Mercaptolactate:NAD+ Oxidoreductase (MCLOR), EC 1.1.1.27
   3-Mercaptolactate + Nicotinamide adenine dinucleotide ⇌ proton + 3-mercaptopyruvate + Nicotinamide adenine dinucleotide - reduced  (cytosol)
   Genes: g.23362.CDS.705
   MetaNetX MNXR69411

9. Serine acetyltransferase (EC 2.3.1.30) (SERATi)
   Acetyl-CoA + L-serine → O-Acetyl-L-serine + Coenzyme A  (cytosol)
   Genes: 1035184.3.peg.1476
   MetaNetX MNXR4808

10. cysteine synthase (CYSS), EC 2.5.1.47
   O-Acetyl-L-serine + Hydrogen sulfide → Acetate + L-cysteine + proton  (cytosol)
   Genes: 1035184.3.peg.202
   MetaNetX MNXR30965

11. L-Serine Ammonia-Lyase Ec:4.3.1.17 (r0060)
   L-serine → Ammonium + Pyruvate  (cytosol)
   Genes: (g.23362.CDS.1061) and (g.23362.CDS.1071)
   MetaNetX MNXR84190

Genes: g.23362.CDS.1974, g.23362.CDS.313, 1035184.3.peg.202, g.23362.CDS.705, g.23362.CDS.1512, g.23362.CDS.363, g.23362.CDS.1616, g.23362.CDS.2079, g.23362.CDS.371, 1035184.3.peg.2406, g.23362.CDS.293, 1035184.3.peg.1476, g.23362.CDS.1061, g.23362.CDS.1071